Gorai.011G040200 targets (part 2 of 3)
Gossypium raimondii, PlantRegMap

Method: promoter scan with the factor's binding motif, no further support

Genes with the motif in their promoter, continued:
Gorai.005G256700, Gorai.005G258300, Gorai.005G258700, Gorai.005G258800, Gorai.005G259800, Gorai.005G259900, Gorai.005G260800, Gorai.005G262600, Gorai.005G265400, Gorai.005G265800, Gorai.005G266100, Gorai.005G268400, Gorai.005G268600, Gorai.006G000200, Gorai.006G002900, Gorai.006G003400, Gorai.006G003700, Gorai.006G004600, Gorai.006G005900, Gorai.006G006500, Gorai.006G007700, Gorai.006G008300, Gorai.006G009400, Gorai.006G010000, Gorai.006G010300,
Gorai.006G012900, Gorai.006G016200, Gorai.006G016800, Gorai.006G016900, Gorai.006G021400, Gorai.006G021600, Gorai.006G021900, Gorai.006G022000, Gorai.006G022300, Gorai.006G022400, Gorai.006G023000, Gorai.006G023500, Gorai.006G026300, Gorai.006G026400, Gorai.006G028700, Gorai.006G029300, Gorai.006G030500, Gorai.006G030600, Gorai.006G033300, Gorai.006G034100, Gorai.006G034500, Gorai.006G036400, Gorai.006G037600, Gorai.006G037900, Gorai.006G038400,
Gorai.006G038600, Gorai.006G039900, Gorai.006G040600, Gorai.006G040800, Gorai.006G042000, Gorai.006G042100, Gorai.006G044600, Gorai.006G044800, Gorai.006G045200, Gorai.006G046800, Gorai.006G046900, Gorai.006G047000, Gorai.006G048700, Gorai.006G048900, Gorai.006G050000, Gorai.006G052600, Gorai.006G053600, Gorai.006G053900, Gorai.006G054100, Gorai.006G054800, Gorai.006G055300, Gorai.006G055500, Gorai.006G055800, Gorai.006G056000, Gorai.006G056100,
Gorai.006G058500, Gorai.006G058800, Gorai.006G059100, Gorai.006G061000, Gorai.006G062100, Gorai.006G062600, Gorai.006G062700, Gorai.006G063600, Gorai.006G064300, Gorai.006G067100, Gorai.006G067800, Gorai.006G068300, Gorai.006G068800, Gorai.006G068900, Gorai.006G069100, Gorai.006G070100, Gorai.006G070500, Gorai.006G072800, Gorai.006G074200, Gorai.006G074600, Gorai.006G077000, Gorai.006G078000, Gorai.006G078300, Gorai.006G079800, Gorai.006G080100,
Gorai.006G081000, Gorai.006G081800, Gorai.006G082100, Gorai.006G082500, Gorai.006G083500, Gorai.006G084700, Gorai.006G085000, Gorai.006G085300, Gorai.006G086000, Gorai.006G088600, Gorai.006G091100, Gorai.006G091800, Gorai.006G092400, Gorai.006G093000, Gorai.006G095900, Gorai.006G096400, Gorai.006G096500, Gorai.006G097300, Gorai.006G098500, Gorai.006G098700, Gorai.006G099100, Gorai.006G099800, Gorai.006G100300, Gorai.006G100400, Gorai.006G100600,
Gorai.006G100700, Gorai.006G103200, Gorai.006G103600, Gorai.006G103900, Gorai.006G106100, Gorai.006G107000, Gorai.006G107200, Gorai.006G108900, Gorai.006G110300, Gorai.006G113700, Gorai.006G114800, Gorai.006G115200, Gorai.006G115600, Gorai.006G115700, Gorai.006G116400, Gorai.006G117400, Gorai.006G117600, Gorai.006G121000, Gorai.006G121800, Gorai.006G121900, Gorai.006G122300, Gorai.006G122600, Gorai.006G123800, Gorai.006G124900, Gorai.006G125100,
Gorai.006G125600, Gorai.006G128500, Gorai.006G129600, Gorai.006G129900, Gorai.006G130000, Gorai.006G130800, Gorai.006G131800, Gorai.006G134100, Gorai.006G135100, Gorai.006G135500, Gorai.006G135800, Gorai.006G136200, Gorai.006G136600, Gorai.006G137800, Gorai.006G138400, Gorai.006G139300, Gorai.006G139500, Gorai.006G140000, Gorai.006G140200, Gorai.006G141000, Gorai.006G141200, Gorai.006G142000, Gorai.006G142800, Gorai.006G143200, Gorai.006G143600,
Gorai.006G144700, Gorai.006G145000, Gorai.006G145300, Gorai.006G145900, Gorai.006G146900, Gorai.006G147600, Gorai.006G147700, Gorai.006G148300, Gorai.006G149100, Gorai.006G149200, Gorai.006G149500, Gorai.006G149700, Gorai.006G150100, Gorai.006G150300, Gorai.006G151500, Gorai.006G151800, Gorai.006G154300, Gorai.006G154500, Gorai.006G154900, Gorai.006G155400, Gorai.006G155500, Gorai.006G156100, Gorai.006G157300, Gorai.006G157400, Gorai.006G157500,
Gorai.006G158200, Gorai.006G158800, Gorai.006G159000, Gorai.006G159200, Gorai.006G159400, Gorai.006G160500, Gorai.006G162200, Gorai.006G162700, Gorai.006G163900, Gorai.006G165100, Gorai.006G165400, Gorai.006G167000, Gorai.006G167600, Gorai.006G167700, Gorai.006G168900, Gorai.006G169500, Gorai.006G170200, Gorai.006G171100, Gorai.006G171400, Gorai.006G171500, Gorai.006G171800, Gorai.006G172400, Gorai.006G172500, Gorai.006G172800, Gorai.006G173200,
Gorai.006G173300, Gorai.006G173600, Gorai.006G174100, Gorai.006G174800, Gorai.006G175500, Gorai.006G175600, Gorai.006G175900, Gorai.006G176300, Gorai.006G176500, Gorai.006G177300, Gorai.006G177700, Gorai.006G180800, Gorai.006G181500, Gorai.006G183000, Gorai.006G183400, Gorai.006G185400, Gorai.006G187400, Gorai.006G187600, Gorai.006G188300, Gorai.006G189300, Gorai.006G189600, Gorai.006G189800, Gorai.006G190400, Gorai.006G191700, Gorai.006G194100,
Gorai.006G195400, Gorai.006G196100, Gorai.006G196500, Gorai.006G198000, Gorai.006G199200, Gorai.006G199500, Gorai.006G200400, Gorai.006G201400, Gorai.006G202000, Gorai.006G204400, Gorai.006G205400, Gorai.006G207200, Gorai.006G208800, Gorai.006G209400, Gorai.006G211500, Gorai.006G211900, Gorai.006G212900, Gorai.006G213500, Gorai.006G213600, Gorai.006G214100, Gorai.006G214300, Gorai.006G214800, Gorai.006G218600, Gorai.006G218700, Gorai.006G219000,
Gorai.006G219400, Gorai.006G222800, Gorai.006G223100, Gorai.006G224500, Gorai.006G225700, Gorai.006G226700, Gorai.006G227500, Gorai.006G227700, Gorai.006G228100, Gorai.006G229100, Gorai.006G229700, Gorai.006G234200, Gorai.006G234500, Gorai.006G234800, Gorai.006G235900, Gorai.006G236600, Gorai.006G236700, Gorai.006G237100, Gorai.006G238400, Gorai.006G239000, Gorai.006G239300, Gorai.006G239900, Gorai.006G243400, Gorai.006G246600, Gorai.006G247100,
Gorai.006G247200, Gorai.006G247900, Gorai.006G250300, Gorai.006G252200, Gorai.006G253300, Gorai.006G253800, Gorai.006G254500, Gorai.006G255600, Gorai.006G255700, Gorai.006G257200, Gorai.006G258200, Gorai.006G258300, Gorai.006G258400, Gorai.006G258700, Gorai.006G259100, Gorai.006G259700, Gorai.006G260000, Gorai.006G260200, Gorai.006G261100, Gorai.006G261300, Gorai.006G262500, Gorai.006G263200, Gorai.006G263500, Gorai.006G264500, Gorai.006G264700,
Gorai.006G265700, Gorai.006G265800, Gorai.006G266500, Gorai.006G266700, Gorai.006G267200, Gorai.006G267300, Gorai.006G268400, Gorai.006G268600, Gorai.006G269800, Gorai.006G270000, Gorai.006G270400, Gorai.006G271100, Gorai.006G271300, Gorai.006G272600, Gorai.006G272900, Gorai.006G273500, Gorai.006G274000, Gorai.006G275400, Gorai.007G000100, Gorai.007G000300, Gorai.007G000700, Gorai.007G000900, Gorai.007G002400, Gorai.007G002500, Gorai.007G004600,
Gorai.007G005300, Gorai.007G005800, Gorai.007G006000, Gorai.007G006100, Gorai.007G006800, Gorai.007G007700, Gorai.007G008000, Gorai.007G008200, Gorai.007G009900, Gorai.007G010200, Gorai.007G010900, Gorai.007G011600, Gorai.007G011700, Gorai.007G011900, Gorai.007G012600, Gorai.007G013000, Gorai.007G013100, Gorai.007G013300, Gorai.007G015300, Gorai.007G015400, Gorai.007G016200, Gorai.007G017600, Gorai.007G017800, Gorai.007G019200, Gorai.007G019300,
Gorai.007G019400, Gorai.007G019500, Gorai.007G020900, Gorai.007G023600, Gorai.007G023700, Gorai.007G029100, Gorai.007G029400, Gorai.007G029600, Gorai.007G029900, Gorai.007G030400, Gorai.007G030700, Gorai.007G032800, Gorai.007G033200, Gorai.007G033300, Gorai.007G034400, Gorai.007G035000, Gorai.007G035200, Gorai.007G035800, Gorai.007G037200, Gorai.007G039000, Gorai.007G040000, Gorai.007G040600, Gorai.007G041300, Gorai.007G042900, Gorai.007G043000,
Gorai.007G043500, Gorai.007G043700, Gorai.007G044200, Gorai.007G044800, Gorai.007G045300, Gorai.007G045700, Gorai.007G046500, Gorai.007G047300, Gorai.007G047800, Gorai.007G048900, Gorai.007G049300, Gorai.007G049700, Gorai.007G050400, Gorai.007G050800, Gorai.007G051600, Gorai.007G051800, Gorai.007G052300, Gorai.007G052600, Gorai.007G052900, Gorai.007G053400, Gorai.007G055600, Gorai.007G055700, Gorai.007G056200, Gorai.007G056700, Gorai.007G056800,
Gorai.007G058700, Gorai.007G058900, Gorai.007G059500, Gorai.007G060900, Gorai.007G061300, Gorai.007G061400, Gorai.007G062600, Gorai.007G062800, Gorai.007G064600, Gorai.007G066000, Gorai.007G067000, Gorai.007G069000, Gorai.007G069200, Gorai.007G069800, Gorai.007G069900, Gorai.007G070900, Gorai.007G071400, Gorai.007G071600, Gorai.007G072400, Gorai.007G072600, Gorai.007G075200, Gorai.007G075400, Gorai.007G075800, Gorai.007G077200, Gorai.007G079300,
Gorai.007G079700, Gorai.007G080500, Gorai.007G080600, Gorai.007G081700, Gorai.007G082000, Gorai.007G082300, Gorai.007G082900, Gorai.007G083300, Gorai.007G083800, Gorai.007G084300, Gorai.007G084500, Gorai.007G084600, Gorai.007G085000, Gorai.007G085100, Gorai.007G086200, Gorai.007G087100, Gorai.007G087600, Gorai.007G088600, Gorai.007G088800, Gorai.007G089300, Gorai.007G089400, Gorai.007G089700, Gorai.007G089900, Gorai.007G090800, Gorai.007G091400,
Gorai.007G091800, Gorai.007G091900, Gorai.007G092000, Gorai.007G093000, Gorai.007G093100, Gorai.007G093500, Gorai.007G093700, Gorai.007G093800, Gorai.007G094100, Gorai.007G094200, Gorai.007G095100, Gorai.007G095300, Gorai.007G095400, Gorai.007G096000, Gorai.007G096100, Gorai.007G097400, Gorai.007G098900, Gorai.007G099400, Gorai.007G102400, Gorai.007G102500, Gorai.007G103700, Gorai.007G103900, Gorai.007G104300, Gorai.007G104900, Gorai.007G106800,
Gorai.007G107500, Gorai.007G107700, Gorai.007G108600, Gorai.007G109000, Gorai.007G109600, Gorai.007G109900, Gorai.007G111600, Gorai.007G112500, Gorai.007G113100, Gorai.007G113900, Gorai.007G114300, Gorai.007G116000, Gorai.007G116100, Gorai.007G117200, Gorai.007G117300, Gorai.007G118000, Gorai.007G119800, Gorai.007G120000, Gorai.007G120800, Gorai.007G121500, Gorai.007G121900, Gorai.007G123200, Gorai.007G123600, Gorai.007G124100, Gorai.007G124400,
Gorai.007G124500, Gorai.007G126300, Gorai.007G127200, Gorai.007G127800, Gorai.007G128400, Gorai.007G130200, Gorai.007G131900, Gorai.007G132700, Gorai.007G133300, Gorai.007G133900, Gorai.007G135000, Gorai.007G135400, Gorai.007G137400, Gorai.007G137500, Gorai.007G137700, Gorai.007G139600, Gorai.007G140700, Gorai.007G141500, Gorai.007G141800, Gorai.007G143500, Gorai.007G143600, Gorai.007G144100, Gorai.007G144900, Gorai.007G145900, Gorai.007G146100,
Gorai.007G146200, Gorai.007G147800, Gorai.007G148100, Gorai.007G148400, Gorai.007G148600, Gorai.007G150000, Gorai.007G150300, Gorai.007G150500, Gorai.007G152500, Gorai.007G153000, Gorai.007G153600, Gorai.007G155200, Gorai.007G155300, Gorai.007G155500, Gorai.007G156900, Gorai.007G157100, Gorai.007G157200, Gorai.007G157400, Gorai.007G157700, Gorai.007G157900, Gorai.007G159000, Gorai.007G159600, Gorai.007G161000, Gorai.007G161100, Gorai.007G161200,
Gorai.007G162100, Gorai.007G162600, Gorai.007G163800, Gorai.007G166200, Gorai.007G167900, Gorai.007G168400, Gorai.007G168800, Gorai.007G169100, Gorai.007G169300, Gorai.007G170000, Gorai.007G170500, Gorai.007G170900, Gorai.007G171500, Gorai.007G171600, Gorai.007G173600, Gorai.007G173700, Gorai.007G176000, Gorai.007G176200, Gorai.007G177300, Gorai.007G179000, Gorai.007G179700, Gorai.007G180200, Gorai.007G180500, Gorai.007G182000, Gorai.007G182300,
Gorai.007G182700, Gorai.007G183100, Gorai.007G183200, Gorai.007G183800, Gorai.007G185300, Gorai.007G185600, Gorai.007G186000, Gorai.007G186700, Gorai.007G187200, Gorai.007G187300, Gorai.007G188400, Gorai.007G188800, Gorai.007G189200, Gorai.007G189300, Gorai.007G189600, Gorai.007G189700, Gorai.007G190200, Gorai.007G190300, Gorai.007G190700, Gorai.007G192200, Gorai.007G193100, Gorai.007G194800, Gorai.007G196700, Gorai.007G197100, Gorai.007G197900,
Gorai.007G199400, Gorai.007G200900, Gorai.007G201000, Gorai.007G201100, Gorai.007G202000, Gorai.007G202200, Gorai.007G204400, Gorai.007G204700, Gorai.007G205100, Gorai.007G207000, Gorai.007G207400, Gorai.007G207700, Gorai.007G208300, Gorai.007G208700, Gorai.007G209300, Gorai.007G209900, Gorai.007G210000, Gorai.007G210100, Gorai.007G210400, Gorai.007G210700, Gorai.007G212200, Gorai.007G213300, Gorai.007G213600, Gorai.007G214100, Gorai.007G214500,
Gorai.007G214700, Gorai.007G215300, Gorai.007G215800, Gorai.007G215900, Gorai.007G216100, Gorai.007G217700, Gorai.007G219700, Gorai.007G220400, Gorai.007G221000, Gorai.007G221800, Gorai.007G221900, Gorai.007G222900, Gorai.007G225300, Gorai.007G225400, Gorai.007G225500, Gorai.007G226500, Gorai.007G226700, Gorai.007G228000, Gorai.007G228200, Gorai.007G228300, Gorai.007G228700, Gorai.007G229100, Gorai.007G230300, Gorai.007G230400, Gorai.007G230900,
Gorai.007G231500, Gorai.007G232400, Gorai.007G233900, Gorai.007G235000, Gorai.007G235500, Gorai.007G235900, Gorai.007G239300, Gorai.007G240000, Gorai.007G240300, Gorai.007G241300, Gorai.007G241500, Gorai.007G242600, Gorai.007G244100, Gorai.007G244200, Gorai.007G244400, Gorai.007G245900, Gorai.007G246600, Gorai.007G248200, Gorai.007G248600, Gorai.007G248700, Gorai.007G248800, Gorai.007G250900, Gorai.007G253500, Gorai.007G254200, Gorai.007G254300,
Gorai.007G255300, Gorai.007G256300, Gorai.007G256600, Gorai.007G257100, Gorai.007G259800, Gorai.007G262600, Gorai.007G263400, Gorai.007G265200, Gorai.007G265700, Gorai.007G265800, Gorai.007G266300, Gorai.007G266900, Gorai.007G267500, Gorai.007G268100, Gorai.007G268700, Gorai.007G268800, Gorai.007G268900, Gorai.007G271200, Gorai.007G271300, Gorai.007G272300, Gorai.007G273300, Gorai.007G275800, Gorai.007G276000, Gorai.007G276100, Gorai.007G277900,
Gorai.007G278000, Gorai.007G278300, Gorai.007G278400, Gorai.007G278600, Gorai.007G278900, Gorai.007G280500, Gorai.007G282500, Gorai.007G282800, Gorai.007G282900, Gorai.007G284000, Gorai.007G284100, Gorai.007G284300, Gorai.007G284500, Gorai.007G285100, Gorai.007G286200, Gorai.007G286600, Gorai.007G286800, Gorai.007G287000, Gorai.007G289100, Gorai.007G289900, Gorai.007G291800, Gorai.007G293600, Gorai.007G294800, Gorai.007G294900, Gorai.007G295400,
Gorai.007G296700, Gorai.007G296800, Gorai.007G297300, Gorai.007G297700, Gorai.007G299200, Gorai.007G300400, Gorai.007G301100, Gorai.007G301200, Gorai.007G302400, Gorai.007G304300, Gorai.007G305500, Gorai.007G306800, Gorai.007G307000, Gorai.007G308600, Gorai.007G308800, Gorai.007G309200, Gorai.007G309900, Gorai.007G310200, Gorai.007G311000, Gorai.007G311700, Gorai.007G311800, Gorai.007G311900, Gorai.007G313900, Gorai.007G314200, Gorai.007G316700,
Gorai.007G317800, Gorai.007G319300, Gorai.007G319400, Gorai.007G319500, Gorai.007G320000, Gorai.007G321500, Gorai.007G323900, Gorai.007G325400, Gorai.007G325600, Gorai.007G326000, Gorai.007G326300, Gorai.007G327500, Gorai.007G328400, Gorai.007G329600, Gorai.007G330900, Gorai.007G331400, Gorai.007G331500, Gorai.007G332300, Gorai.007G334200, Gorai.007G334900, Gorai.007G335000, Gorai.007G335800, Gorai.007G336000, Gorai.007G336100, Gorai.007G336200,
Gorai.007G336400, Gorai.007G336600, Gorai.007G336700, Gorai.007G337100, Gorai.007G337200, Gorai.007G337300, Gorai.007G337400, Gorai.007G337500, Gorai.007G338100, Gorai.007G338300, Gorai.007G338400, Gorai.007G338900, Gorai.007G339000, Gorai.007G339100, Gorai.007G339600, Gorai.007G339700, Gorai.007G340300, Gorai.007G340400, Gorai.007G340800, Gorai.007G340900, Gorai.007G341500, Gorai.007G341700, Gorai.007G342800, Gorai.007G343300, Gorai.007G343600,
Gorai.007G344900, Gorai.007G346400, Gorai.007G347300, Gorai.007G348400, Gorai.007G350000, Gorai.007G351100, Gorai.007G351900, Gorai.007G352200, Gorai.007G352600, Gorai.007G353400, Gorai.007G355300, Gorai.007G356800, Gorai.007G357200, Gorai.007G359600, Gorai.007G360500, Gorai.007G362000, Gorai.007G363300, Gorai.007G364800, Gorai.007G365900, Gorai.007G366000, Gorai.007G366100, Gorai.007G366200, Gorai.007G366400, Gorai.007G366500, Gorai.007G366600,
Gorai.007G367800, Gorai.007G367900, Gorai.007G370600, Gorai.007G372500, Gorai.007G373400, Gorai.007G374000, Gorai.007G374500, Gorai.007G374600, Gorai.007G377900, Gorai.007G379100, Gorai.007G380000, Gorai.008G000400, Gorai.008G000600, Gorai.008G003900, Gorai.008G004400, Gorai.008G005900, Gorai.008G006600, Gorai.008G006700, Gorai.008G009800, Gorai.008G009900, Gorai.008G010100, Gorai.008G010800, Gorai.008G011100, Gorai.008G011700, Gorai.008G012500,
Gorai.008G013300, Gorai.008G013700, Gorai.008G013900, Gorai.008G014100, Gorai.008G015200, Gorai.008G015700, Gorai.008G015800, Gorai.008G016100, Gorai.008G016400, Gorai.008G019500, Gorai.008G020600, Gorai.008G021000, Gorai.008G021300, Gorai.008G021400, Gorai.008G022900, Gorai.008G023000, Gorai.008G026200, Gorai.008G028600, Gorai.008G031100, Gorai.008G032000, Gorai.008G032100, Gorai.008G032300, Gorai.008G034200, Gorai.008G034400, Gorai.008G035200,
Gorai.008G037000, Gorai.008G037400, Gorai.008G037900, Gorai.008G038200, Gorai.008G040400, Gorai.008G041000, Gorai.008G042000, Gorai.008G044900, Gorai.008G045400, Gorai.008G046100, Gorai.008G047200, Gorai.008G047500, Gorai.008G048200, Gorai.008G049500, Gorai.008G049700, Gorai.008G049800, Gorai.008G049900, Gorai.008G050600, Gorai.008G050700, Gorai.008G053300, Gorai.008G054100, Gorai.008G054300, Gorai.008G054400, Gorai.008G054700, Gorai.008G055300,
Gorai.008G055800, Gorai.008G056100, Gorai.008G057500, Gorai.008G057600, Gorai.008G058700, Gorai.008G059500, Gorai.008G060400, Gorai.008G060500, Gorai.008G061000, Gorai.008G061100, Gorai.008G061500, Gorai.008G063200, Gorai.008G063800, Gorai.008G064000, Gorai.008G064100, Gorai.008G064400, Gorai.008G067300, Gorai.008G068400, Gorai.008G068800, Gorai.008G069600, Gorai.008G069700, Gorai.008G070800, Gorai.008G073300, Gorai.008G074300, Gorai.008G075200,
Gorai.008G076000, Gorai.008G076600, Gorai.008G076900, Gorai.008G077000, Gorai.008G077200, Gorai.008G077300, Gorai.008G077900, Gorai.008G078400, Gorai.008G079200, Gorai.008G080600, Gorai.008G080800, Gorai.008G080900, Gorai.008G082600, Gorai.008G082800, Gorai.008G083100, Gorai.008G084500, Gorai.008G084600, Gorai.008G084900, Gorai.008G085200, Gorai.008G085300, Gorai.008G086700, Gorai.008G087000, Gorai.008G090000, Gorai.008G092000, Gorai.008G092900,
Gorai.008G093200, Gorai.008G094200, Gorai.008G095000, Gorai.008G095100, Gorai.008G096200, Gorai.008G099600, Gorai.008G100500, Gorai.008G103300, Gorai.008G103400, Gorai.008G103600, Gorai.008G104300, Gorai.008G105000, Gorai.008G106000, Gorai.008G107600, Gorai.008G109000, Gorai.008G109700, Gorai.008G109800, Gorai.008G110700, Gorai.008G111300, Gorai.008G113900, Gorai.008G114400, Gorai.008G114800, Gorai.008G115000, Gorai.008G115200, Gorai.008G117400,
Gorai.008G118500, Gorai.008G119000, Gorai.008G119500, Gorai.008G120800, Gorai.008G121000, Gorai.008G121300, Gorai.008G121900, Gorai.008G122100, Gorai.008G122400, Gorai.008G122700, Gorai.008G123200, Gorai.008G125000, Gorai.008G125200, Gorai.008G127200, Gorai.008G128000, Gorai.008G128600, Gorai.008G131300, Gorai.008G131800, Gorai.008G132000, Gorai.008G132700, Gorai.008G134900, Gorai.008G135500, Gorai.008G135900, Gorai.008G136900, Gorai.008G137300,
Gorai.008G137400, Gorai.008G137500, Gorai.008G138500, Gorai.008G139600, Gorai.008G139800, Gorai.008G140700, Gorai.008G140800, Gorai.008G141800, Gorai.008G142800, Gorai.008G144300, Gorai.008G145300, Gorai.008G148500, Gorai.008G148900, Gorai.008G149800, Gorai.008G150300, Gorai.008G153600, Gorai.008G154600, Gorai.008G155900, Gorai.008G156200, Gorai.008G157300, Gorai.008G157400, Gorai.008G158100, Gorai.008G158500, Gorai.008G158800, Gorai.008G159200,
Gorai.008G160400, Gorai.008G160900, Gorai.008G163100, Gorai.008G164300, Gorai.008G164600, Gorai.008G166900, Gorai.008G167200, Gorai.008G167300, Gorai.008G167400, Gorai.008G167800, Gorai.008G168300, Gorai.008G169100, Gorai.008G169700, Gorai.008G170000, Gorai.008G170100, Gorai.008G170200, Gorai.008G172800, Gorai.008G174100, Gorai.008G174300, Gorai.008G174400, Gorai.008G175100, Gorai.008G176000, Gorai.008G176500, Gorai.008G177100, Gorai.008G177700,
Gorai.008G177800, Gorai.008G179600, Gorai.008G180400, Gorai.008G180600, Gorai.008G184300, Gorai.008G185200, Gorai.008G186200, Gorai.008G186300, Gorai.008G187100, Gorai.008G187200, Gorai.008G187900, Gorai.008G188500, Gorai.008G189100, Gorai.008G189200, Gorai.008G189400, Gorai.008G190500, Gorai.008G191200, Gorai.008G191400, Gorai.008G191500, Gorai.008G192300, Gorai.008G192900, Gorai.008G193500, Gorai.008G193600, Gorai.008G194800, Gorai.008G195100,
Gorai.008G195600, Gorai.008G195800, Gorai.008G196200, Gorai.008G196500, Gorai.008G196600, Gorai.008G198400, Gorai.008G199700, Gorai.008G200100, Gorai.008G200200, Gorai.008G201200, Gorai.008G205200, Gorai.008G205600, Gorai.008G205900, Gorai.008G206000, Gorai.008G207500, Gorai.008G208100, Gorai.008G209500, Gorai.008G210500, Gorai.008G212500, Gorai.008G213600, Gorai.008G214000, Gorai.008G214300, Gorai.008G214800, Gorai.008G216200, Gorai.008G216500,
Gorai.008G217300, Gorai.008G217900, Gorai.008G218300, Gorai.008G220900, Gorai.008G221300, Gorai.008G222600, Gorai.008G222900, Gorai.008G223000, Gorai.008G223800, Gorai.008G224200, Gorai.008G224400, Gorai.008G224500, Gorai.008G224800, Gorai.008G225200, Gorai.008G225500, Gorai.008G225800, Gorai.008G226100, Gorai.008G226200, Gorai.008G226700, Gorai.008G228000, Gorai.008G228600, Gorai.008G229600, Gorai.008G230200, Gorai.008G230500, Gorai.008G232800,
Gorai.008G233900, Gorai.008G234100, Gorai.008G234600, Gorai.008G235100, Gorai.008G235400, Gorai.008G235600, Gorai.008G235800, Gorai.008G238300, Gorai.008G239900, Gorai.008G241100, Gorai.008G241200, Gorai.008G243700, Gorai.008G243900, Gorai.008G245500, Gorai.008G246100, Gorai.008G247400, Gorai.008G247600, Gorai.008G250800, Gorai.008G252100, Gorai.008G252300, Gorai.008G253500, Gorai.008G253600, Gorai.008G254100, Gorai.008G254500, Gorai.008G254900,
Gorai.008G257300, Gorai.008G258000, Gorai.008G259400, Gorai.008G259900, Gorai.008G260200, Gorai.008G260300, Gorai.008G261400, Gorai.008G261500, Gorai.008G264800, Gorai.008G265200, Gorai.008G265800, Gorai.008G266500, Gorai.008G266600, Gorai.008G267000, Gorai.008G268000, Gorai.008G269000, Gorai.008G269100, Gorai.008G269500, Gorai.008G270100, Gorai.008G270600, Gorai.008G271000, Gorai.008G271300, Gorai.008G272600, Gorai.008G272700, Gorai.008G274300,
Gorai.008G274500, Gorai.008G275200, Gorai.008G275500, Gorai.008G276600, Gorai.008G277900, Gorai.008G278400, Gorai.008G280800, Gorai.008G280900, Gorai.008G281600, Gorai.008G283400, Gorai.008G283800, Gorai.008G284800, Gorai.008G284900, Gorai.008G285400, Gorai.008G286600, Gorai.008G288000, Gorai.008G288400, Gorai.008G290200, Gorai.008G290400, Gorai.008G292400, Gorai.008G293000, Gorai.008G293600, Gorai.008G294000, Gorai.008G295100, Gorai.008G297300,
Gorai.008G298000, Gorai.008G298200, Gorai.008G298700, Gorai.009G000600, Gorai.009G001100, Gorai.009G001700, Gorai.009G002600, Gorai.009G002800, Gorai.009G004000, Gorai.009G004900, Gorai.009G005400, Gorai.009G006500, Gorai.009G007400, Gorai.009G008400, Gorai.009G009200, Gorai.009G009800, Gorai.009G010300, Gorai.009G010400, Gorai.009G011400, Gorai.009G012600, Gorai.009G014400, Gorai.009G014900, Gorai.009G015400, Gorai.009G016700, Gorai.009G016800,
Gorai.009G017000, Gorai.009G017400, Gorai.009G019600, Gorai.009G020700, Gorai.009G021100, Gorai.009G021700, Gorai.009G022100, Gorai.009G023600, Gorai.009G023800, Gorai.009G024600, Gorai.009G024900, Gorai.009G025300, Gorai.009G025400, Gorai.009G025900, Gorai.009G026000, Gorai.009G026100, Gorai.009G026600, Gorai.009G027600, Gorai.009G028500, Gorai.009G029800, Gorai.009G030000, Gorai.009G030500, Gorai.009G031000, Gorai.009G031400, Gorai.009G032100,
Gorai.009G032400, Gorai.009G032600, Gorai.009G033200, Gorai.009G034400, Gorai.009G035000, Gorai.009G035200, Gorai.009G036300, Gorai.009G037400, Gorai.009G038200, Gorai.009G038700, Gorai.009G038800, Gorai.009G039200, Gorai.009G039600, Gorai.009G039800, Gorai.009G040000, Gorai.009G041800, Gorai.009G041900, Gorai.009G042000, Gorai.009G042300, Gorai.009G042800, Gorai.009G043700, Gorai.009G043800, Gorai.009G044100, Gorai.009G046000, Gorai.009G046600,
Gorai.009G047200, Gorai.009G047300, Gorai.009G047800, Gorai.009G048500, Gorai.009G049000, Gorai.009G049900, Gorai.009G050200, Gorai.009G050800, Gorai.009G051300, Gorai.009G051400, Gorai.009G055400, Gorai.009G055600, Gorai.009G055800, Gorai.009G056900, Gorai.009G058700, Gorai.009G060900, Gorai.009G062100, Gorai.009G062500, Gorai.009G062700, Gorai.009G063500, Gorai.009G064000, Gorai.009G064100, Gorai.009G064300, Gorai.009G065100, Gorai.009G065200,
Gorai.009G066000, Gorai.009G066100, Gorai.009G066600, Gorai.009G067600, Gorai.009G068300, Gorai.009G068400, Gorai.009G069300, Gorai.009G072600, Gorai.009G072900, Gorai.009G073700, Gorai.009G075600, Gorai.009G076200, Gorai.009G077700, Gorai.009G078600, Gorai.009G079100, Gorai.009G080700, Gorai.009G081100, Gorai.009G082300, Gorai.009G082700, Gorai.009G084400, Gorai.009G084800, Gorai.009G087400, Gorai.009G087700, Gorai.009G087900, Gorai.009G088400,
Gorai.009G088900, Gorai.009G090200, Gorai.009G090600, Gorai.009G091700, Gorai.009G092500, Gorai.009G093300, Gorai.009G093800, Gorai.009G094700, Gorai.009G094800, Gorai.009G095700, Gorai.009G096700, Gorai.009G097100, Gorai.009G097200, Gorai.009G097500, Gorai.009G097800, Gorai.009G099400, Gorai.009G099800, Gorai.009G100700, Gorai.009G103300, Gorai.009G103600, Gorai.009G104400, Gorai.009G105400, Gorai.009G106200, Gorai.009G107400, Gorai.009G107800,
Gorai.009G109400, Gorai.009G109900, Gorai.009G112400, Gorai.009G113600, Gorai.009G113800, Gorai.009G114200, Gorai.009G114500, Gorai.009G114700, Gorai.009G115700, Gorai.009G116000, Gorai.009G116400, Gorai.009G117700, Gorai.009G118500, Gorai.009G120800, Gorai.009G121100, Gorai.009G122800, Gorai.009G123700, Gorai.009G124400, Gorai.009G124500, Gorai.009G124600, Gorai.009G125100, Gorai.009G125300, Gorai.009G126200, Gorai.009G126400, Gorai.009G127400,
Gorai.009G130200, Gorai.009G130400, Gorai.009G130600, Gorai.009G131400, Gorai.009G131600, Gorai.009G132200, Gorai.009G133700, Gorai.009G134100, Gorai.009G134600, Gorai.009G135100, Gorai.009G135200, Gorai.009G135300, Gorai.009G136400, Gorai.009G136500, Gorai.009G137800, Gorai.009G138100, Gorai.009G138600, Gorai.009G139300, Gorai.009G139900, Gorai.009G141600, Gorai.009G141800, Gorai.009G142100, Gorai.009G142500, Gorai.009G142600, Gorai.009G143300,
Gorai.009G143800, Gorai.009G143900, Gorai.009G144800, Gorai.009G145000, Gorai.009G146000, Gorai.009G146600, Gorai.009G146700, Gorai.009G146900, Gorai.009G147200, Gorai.009G147900, Gorai.009G148500, Gorai.009G150800, Gorai.009G151600, Gorai.009G153000, Gorai.009G154700, Gorai.009G155700, Gorai.009G156300, Gorai.009G156500, Gorai.009G157100, Gorai.009G157300, Gorai.009G158500, Gorai.009G161000, Gorai.009G161900, Gorai.009G162100, Gorai.009G162500,
Gorai.009G163400, Gorai.009G164800, Gorai.009G166600, Gorai.009G166700, Gorai.009G168200, Gorai.009G170000, Gorai.009G171300, Gorai.009G172000, Gorai.009G172200, Gorai.009G172800, Gorai.009G173000, Gorai.009G173400, Gorai.009G174300, Gorai.009G174700, Gorai.009G175200, Gorai.009G176600, Gorai.009G176700, Gorai.009G176800, Gorai.009G177600, Gorai.009G178600, Gorai.009G181200, Gorai.009G185300, Gorai.009G185700, Gorai.009G186900, Gorai.009G187100,
Gorai.009G187300, Gorai.009G187400, Gorai.009G187600, Gorai.009G189000, Gorai.009G189500, Gorai.009G190500, Gorai.009G191200, Gorai.009G192300, Gorai.009G192900, Gorai.009G193300, Gorai.009G194400, Gorai.009G195000, Gorai.009G195900, Gorai.009G196800, Gorai.009G197200, Gorai.009G197900, Gorai.009G199000, Gorai.009G199100, Gorai.009G201100, Gorai.009G201200, Gorai.009G201600, Gorai.009G202500, Gorai.009G203600, Gorai.009G203700, Gorai.009G204700,
Gorai.009G205200, Gorai.009G206000, Gorai.009G206700, Gorai.009G207200, Gorai.009G208300, Gorai.009G208600, Gorai.009G208800, Gorai.009G209000, Gorai.009G209100, Gorai.009G210600, Gorai.009G210700, Gorai.009G211100, Gorai.009G211300, Gorai.009G212300, Gorai.009G212800, Gorai.009G212900, Gorai.009G213500, Gorai.009G213800, Gorai.009G213900, Gorai.009G214200, Gorai.009G214600, Gorai.009G214800, Gorai.009G215600, Gorai.009G216300, Gorai.009G218700
